KBase model GCF_000237865.1: Methane metabolism
Organism: Haloquadratum walsbyi C23
5 reactions and 4 genes.
The model file names no subsystems; reactions are grouped by the subsystem or pathway that their identifiers have in BiGG, VMH, KEGG or MetaCyc, so a group may be only a fragment of its pathway.

- Reduced coenzyme F420 + 5,10-Methylenetetrahydromethanopterin <-> Coenzyme F420 + 5-Methyl-H4MPT in the cytosol. 5,10-Methylenetetrahydromethanopterin:coenzyme-F420 oxidoreductase (EC 1.5.98.2, 1.5.99.11), encoded by HQRW_RS12045.
- H2O + 5,10-Methenyltetrahydromethanopterin <-> H+ + 5-Formyl-H4MPT in the cytosol. 5,10-Methenyltetrahydromethanopterin 10-hydrolase (decyclizing) (EC 3.5.4.27), encoded by mch [HQRW_RS09650].
- H2O + D-fructose-1,6-bisphosphate -> Phosphate + D-fructose-6-phosphate in the cytosol. D-Fructose-1,6-bisphosphate 1-phosphohydrolase (EC 3.1.3.11), encoded by HQRW_RS04745.
- ATP + D-fructose-6-phosphate -> ADP + H+ + D-fructose-1,6-bisphosphate in the cytosol. ATP:D-fructose-6-phosphate 1-phosphotransferase (EC 2.7.1.11), no gene assigned.
- D-fructose-1,6-bisphosphate <-> Glycerone-phosphate + Glyceraldehyde3-phosphate in the cytosol. D-fructose-1,6-bisphosphate D-glyceraldehyde-3-phosphate-lyase (glycerone-phosphate-forming) (EC 4.1.2.13), encoded by fba [HQRW_RS09150].